Organism: Mycobacterium paraseoulense. Proteins placed by automatic annotation (unreviewed entries).

Sub-pathway: CoA from (R)-pantothenate
Step 1 of 5: pantothenate kinase (EC 2.7.1.33). Genes: coaX (BST39_23095, A0A1X0I521), coaA (BST39_13420, A0A1X0IAA7)
  (R)-pantothenate + ATP = (R)-4'-phosphopantothenate + ADP + H(+) [RHEA:16373]
Step 3 of 5: phosphopantothenoylcysteine decarboxylase (EC 4.1.1.36); phosphopantothenate--cysteine ligase (CTP) (EC 6.3.2.5). Genes: coaBC (BST39_21585, A0A1X0I5Q6)
  N-[(R)-4-phosphopantothenoyl]-L-cysteine + H(+) = (R)-4'-phosphopantetheine + CO2 [RHEA:16793]
  (R)-4'-phosphopantothenate + L-cysteine + CTP = N-[(R)-4-phosphopantothenoyl]-L-cysteine + CMP + diphosphate + H(+) [RHEA:19397]
Step 4 of 5: pantetheine-phosphate adenylyltransferase (EC 2.7.7.3). Genes: coaD (BST39_21815, A0A1X0I6U6)
  (R)-4'-phosphopantetheine + ATP + H(+) = 3'-dephospho-CoA + diphosphate [RHEA:19801]
Step 5 of 5: dephospho-CoA kinase (EC 2.7.1.24). Genes: coaE (BST39_12000, A0A1X0IB03)
  3'-dephospho-CoA + ATP = ADP + CoA + H(+) [RHEA:18245]

Pathway: coenzyme A biosynthesis (cofactor biosynthesis) in Mycobacterium paraseoulense.
